Npr2
Organism: Rattus norvegicus (translated from human by orthology)
Identifier: A0A8I6GEF8

Regulation collected from pathway and interaction resources:
- Nppc (C-type natriuretic peptide) activates Npr2 [CellCall, CellChatDB, CellTalkDB, EMBRACE, Fantom5, Guide2Pharma, HINT, HPMR, HPRD, KEGG, Ramilowski2015, STRING, Wang, connectomeDB2020, iTALK, scConnect; PMID 29934642, 11952095, 12709393, 1309330, 1660465, 1672777]
- A0A8I5Y501 acts on Npr2 [CellTalkDB, HINT, connectomeDB2020; PMID 32103204, 1309330, 1660465, 1672777]
- Fap acts on Npr2 [Cellinker; PMID 21314817]
- Signalling regulators without a cited paper, each activates Npr2: Cnp [KEGG]
- Signalling regulators without a cited paper, each inhibits Npr2: Mios, Mlxipl [KEGG]